Organism: Zea mays M37W
Source: MaizeGDB_E2P2_M37W E2P2 pathway table (computationally predicted pathway/genome database)

Reaction steps:
1. ATP + β-D-fructofuranose 6-phosphate => H+ + ADP + β-D-fructofuranose 1,6-bisphosphate (EC 2.7.1.11)
   enzyme: 6-phosphofructokinase, encoded by Zm00032ab005560, Zm00032ab042820, Zm00032ab050630, Zm00032ab102650, Zm00032ab124210, Zm00032ab130210, Zm00032ab158070, Zm00032ab274990, Zm00032ab282390, Zm00032ab296260, Zm00032ab306300, Zm00032ab349320, Zm00032ab352510, Zm00032ab366070, Zm00032ab392860, Zm00032ab444150
2. β-D-fructofuranose 6-phosphate + diphosphate => H+ + phosphate + β-D-fructofuranose 1,6-bisphosphate (EC 2.7.1.90)
   enzyme: diphosphate--fructose-6-phosphate 1-phosphotransferase, encoded by Zm00032ab044820, Zm00032ab195380, Zm00032ab261260, Zm00032ab291870, Zm00032ab323010, Zm00032ab336430, Zm00032ab336440, Zm00032ab370370, Zm00032ab370380, Zm00032ab387650, Zm00032ab398140
3. β-D-fructofuranose 1,6-bisphosphate <=> glycerone phosphate + D-glyceraldehyde 3-phosphate (EC 4.1.2.13)
   enzyme: fructose-bisphosphate aldolase, encoded by Zm00032ab010720, Zm00032ab034570, Zm00032ab065060, Zm00032ab129480, Zm00032ab131660, Zm00032ab148110, Zm00032ab163300, Zm00032ab207810, Zm00032ab345570, Zm00032ab349900, Zm00032ab381080, Zm00032ab403200, Zm00032ab426320, Zm00032ab451060
   follows step 1
4. glycerone phosphate <=> D-glyceraldehyde 3-phosphate (EC 5.3.1.1)
   enzyme: triose-phosphate isomerase, encoded by Zm00032ab064260, Zm00032ab091660, Zm00032ab107030, Zm00032ab127590, Zm00032ab132080, Zm00032ab213560, Zm00032ab270140, Zm00032ab314740, Zm00032ab334500, Zm00032ab351090, Zm00032ab361600, Zm00032ab383800
5. D-glyceraldehyde 3-phosphate + phosphate + NAD+ <=> H+ + 3-phospho-D-glyceroyl phosphate + NADH (EC 1.2.1.12)
   enzyme: glyceraldehyde-3-phosphate dehydrogenase (phosphorylating), encoded by Zm00032ab075930, Zm00032ab083790, Zm00032ab178680, Zm00032ab190190, Zm00032ab214540, Zm00032ab240950, Zm00032ab254590, Zm00032ab270850, Zm00032ab443510, Zm00032ab443580, Zm00032ab443630, Zm00032ab443700, Zm00032ab457160
   follows step 3
6. 3-phospho-D-glyceroyl phosphate + ADP <=> 3-phospho-D-glycerate + ATP (EC 2.7.2.3)
   enzyme: phosphoglycerate kinase, encoded by Zm00032ab049340, Zm00032ab154570, Zm00032ab240790, Zm00032ab304380, Zm00032ab368640
7. D-glyceraldehyde 3-phosphate + NADP+ + H2O => 2 H+ + 3-phospho-D-glycerate + NADPH (EC 1.2.1.9)
   enzyme: glyceraldehyde-3-phosphate dehydrogenase (NADP(+)), encoded by Zm00032ab185350
   follows step 4
8. 3-phospho-D-glycerate <=> 2-phospho-D-glycerate (EC 5.4.2.12)
   enzyme: phosphoglycerate mutase (2,3-diphosphoglycerate-independent), encoded by Zm00032ab002300, Zm00032ab016270, Zm00032ab031760, Zm00032ab037300, Zm00032ab113760, Zm00032ab141760, Zm00032ab153640, Zm00032ab203930, Zm00032ab250110, Zm00032ab266000, Zm00032ab266020, Zm00032ab333740, Zm00032ab384810, Zm00032ab428960
   follows step 6
9. 2-phospho-D-glycerate <=> phosphoenolpyruvate + H2O (EC 4.2.1.11)
   enzyme: phosphopyruvate hydratase, encoded by Zm00032ab012160, Zm00032ab027520, Zm00032ab071330, Zm00032ab101960, Zm00032ab211520, Zm00032ab281400, Zm00032ab281410, Zm00032ab325570, Zm00032ab333900, Zm00032ab363460, Zm00032ab393850, Zm00032ab414970
10. H+ + phosphoenolpyruvate + ADP => pyruvate + ATP (EC 2.7.1.40)
   enzyme: pyruvate kinase, encoded by Zm00032ab016040, Zm00032ab024950, Zm00032ab054430, Zm00032ab063120, Zm00032ab068600, Zm00032ab132580, Zm00032ab162310, Zm00032ab173420, Zm00032ab203290, Zm00032ab314290, Zm00032ab407330, Zm00032ab424280, Zm00032ab441960, Zm00032ab453580

Genes (112): Zm00032ab005560, Zm00032ab042820, Zm00032ab050630, Zm00032ab102650, Zm00032ab124210, Zm00032ab130210, Zm00032ab158070, Zm00032ab274990, Zm00032ab282390, Zm00032ab296260, Zm00032ab306300, Zm00032ab349320, Zm00032ab352510, Zm00032ab366070, Zm00032ab392860, Zm00032ab444150, Zm00032ab044820, Zm00032ab195380, Zm00032ab261260, Zm00032ab291870, Zm00032ab323010, Zm00032ab336430, Zm00032ab336440, Zm00032ab370370, Zm00032ab370380, Zm00032ab387650, Zm00032ab398140, Zm00032ab010720, Zm00032ab034570, Zm00032ab065060, Zm00032ab129480, Zm00032ab131660, Zm00032ab148110, Zm00032ab163300, Zm00032ab207810, Zm00032ab345570, Zm00032ab349900, Zm00032ab381080, Zm00032ab403200, Zm00032ab426320, Zm00032ab451060, Zm00032ab064260, Zm00032ab091660, Zm00032ab107030, Zm00032ab127590, Zm00032ab132080, Zm00032ab213560, Zm00032ab270140, Zm00032ab314740, Zm00032ab334500, Zm00032ab351090, Zm00032ab361600, Zm00032ab383800, Zm00032ab075930, Zm00032ab083790, Zm00032ab178680, Zm00032ab190190, Zm00032ab214540, Zm00032ab240950, Zm00032ab254590, Zm00032ab270850, Zm00032ab443510, Zm00032ab443580, Zm00032ab443630, Zm00032ab443700, Zm00032ab457160, Zm00032ab049340, Zm00032ab154570, Zm00032ab240790, Zm00032ab304380, Zm00032ab368640, Zm00032ab185350, Zm00032ab002300, Zm00032ab016270, Zm00032ab031760, Zm00032ab037300, Zm00032ab113760, Zm00032ab141760, Zm00032ab153640, Zm00032ab203930, Zm00032ab250110, Zm00032ab266000, Zm00032ab266020, Zm00032ab333740, Zm00032ab384810, Zm00032ab428960, Zm00032ab012160, Zm00032ab027520, Zm00032ab071330, Zm00032ab101960, Zm00032ab211520, Zm00032ab281400, Zm00032ab281410, Zm00032ab325570, Zm00032ab333900, Zm00032ab363460, Zm00032ab393850, Zm00032ab414970, Zm00032ab016040, Zm00032ab024950, Zm00032ab054430, Zm00032ab063120, Zm00032ab068600, Zm00032ab132580, Zm00032ab162310, Zm00032ab173420, Zm00032ab203290, Zm00032ab314290, Zm00032ab407330, Zm00032ab424280, Zm00032ab441960, Zm00032ab453580

The pathway described above is: glycolysis IV (plant cytosol)

Identifier: PWY-1042
Synonyms: glycolysis 4
Pathway class: Glycolysis
Linked pathways: β-D-fructofuranose 6-phosphate -> sucrose degradation III (sucrose invertase)
Evidence in the reference record: computational

Summary (from the reference record of this pathway):
General Background Glycolysis, which was first studied as a pathway for the utilization of glucose, is one of the components of central metabolism, the other two being the pentose phosphate pathway and the TCA cycle II (plants and fungi). As such, its functioning is essential under all conditions of growth because it produces six (β-D-glucose 6-phosphate, β-D-fructofuranose 6-phosphate, glycerone phosphate, 3-phospho-D-glycerate, phosphoenolpyruvate, and pyruvate) of the 13 precursor metabolites that are the starting materials for the biosynthesis of building blocks for macromolecules and other needed small molecules. Glycolysis can be found, if at least in part, in all organisms. Glycolysis has evolved as a catabolic anaerobic pathway that fulfills two essential functions: i) it oxidizes hexoses to generate ATP, reductants and pyruvate, and ii) it is an amphibolic pathway (pathway that involves both catabolism and anabolism) because it can reversibly produce hexoses from various low-molecular weight molecules. Because various degradation pathways feed into glycolysis at many different points, glycolysis or portions of it run in the forward or reverse direction, depending on the carbon source being utilized, in order to satisfy the cell's need for precursor metabolites. This switching of direction is possible because all but two of the enzymatic reactions comprising glycolysis are reversible, and the conversions catalyzed by the two exceptions are rendered functionally reversible by other enzymes (fructose-1,6-bisphosphatase I and phosphoenolpyruvate synthetase) that catalyze different irreversible reactions flowing in the opposite direction. About This Pathway In plants, glycolysis is the predominant pathway fueling respiration (see TCA cycle I (prokaryotic)) because, unlike animal mitochondria, plant mitochondria rarely respire fatty acids. In plants, this pathway occurs in two different subcellular locations: the cytosol and plastids, which are the sites of sucrose degradation III (sucrose invertase) and starch degradation I, respectively. Whereas the plastidic glycolysis pathway (see glycolysis I (from glucose 6-phosphate)) is identical to the conventional microbial glycolysis, the cytosolic pathway (i.e. this pathway) is slightly modified. These pathways can interact with one another though the action of highly selective transporters present in the inner plastid envelope. In chloroplasts in the dark, as well as in plastids of non-photosynthetic tissues, the primary function of glycolysis I (from glucose 6-phosphate) is the degradation of starch to generate carbon skeletons, reductants and ATP for anabolic pathways such as that of fatty acid biosynthesis initiation I via pyruvate decarboxylation to acetyl CoA. In the cytosol, the same products are generated from the degradation of sucrose. In the cytosol, there are two alternative reactions to the plastidic pathway: EC 2.7.1.90 and EC 1.2.1.9. The former represents an alternative to EC 2.7.1.11; this reaction utilizes diphosphate rather than ATP to convert β-D-fructofuranose 6-phosphate to β-D-fructofuranose 1,6-bisphosphate. The plant cytosol lacks soluble inorganic alkaline pyrophosphatases (PPiases) and, consequently, contains higher concentrations of diphosphate (up to 0.3 mM ). It has been proposed that the utilization of pyrophosphate rather than that of ATP in glycolysis is favored under nutritional Pi deprivation or oxygen deficiency [PMID 15012287]. The latter reaction, EC 1.2.1.9, provides a bypass between D-glyceraldehyde 3-phosphate and 3-phospho-D-glycerate, which allows for their conversion without phosphorylation by a non-phosphorylating glyceraldehyde 3-P dehydrogenase [PMID 15012287, 16927206]. This reaction produces NADPH but not ATP.
